GMP biosynthesis in [Clostridium] innocuum 2959

Class: Purine metabolism. Proteins placed by automatic annotation (unreviewed entries).

Sub-pathway: GMP from XMP (L-Gln route)
Step 1 of 1: GMP synthase (glutamine-hydrolyzing) (EC 6.3.5.2). Genes: guaA (HMPREF1094_02513, N9WRE8)
  XMP + L-glutamine + ATP + H2O = GMP + L-glutamate + AMP + diphosphate + 2 H(+) [RHEA:11680]

Not placed at a step:
Other members. Genes: HMPREF1094_03071 (N9WP28)
